# Pyruvate metabolism - Prodigiosinella confusarubida ATCC 39006
KEGG pathway serq00620
Organism: Prodigiosinella confusarubida ATCC 39006 (Prokaryotes > Bacteria > Enterobacteria > Prodigiosinella)
The steps and any description are KEGG's general ones. This genome's genes are matched to them by orthology.
Class: Metabolism > Carbohydrate metabolism

[Pyruvate oxidation, pyruvate => acetyl-CoA (module M00307, complete in this genome)]
Step 1: Pyruvate + Thiamin diphosphate => 2-(alpha-Hydroxyethyl)thiamine diphosphate. Pyruvate + Thiamin diphosphate <=> 2-(alpha-Hydroxyethyl)thiamine diphosphate + CO2 (R00014, EC 1.2.4.1). Catalysed by pyruvate dehydrogenase E1 component: aceE (CWC46_06285).
Step 2: 2-(alpha-Hydroxyethyl)thiamine diphosphate + Enzyme N6-(lipoyl)lysine <=> [Dihydrolipoyllysine-residue acetyltransferase] S-acetyldihydrolipoyllysine + Thiamin diphosphate (R03270, EC 1.2.4.1). Catalysed by pyruvate dehydrogenase E1 component: aceE.
Step 3: [Dihydrolipoyllysine-residue acetyltransferase] S-acetyldihydrolipoyllysine <=> Acetyl-CoA + Enzyme N6-(dihydrolipoyl)lysine. Acetyl-CoA + Enzyme N6-(dihydrolipoyl)lysine <=> CoA + [Dihydrolipoyllysine-residue acetyltransferase] S-acetyldihydrolipoyllysine (R02569, EC 2.3.1.12). Catalysed by pyruvate dehydrogenase E2 component (dihydrolipoyllysine-residue acetyltransferase): aceF (CWC46_06290), CWC46_22440.
Alternative to steps 1-3: Pyruvate => Acetyl-CoA. Pyruvate + CoA + NAD+ <=> Acetyl-CoA + CO2 + NADH + H+ (R00209, EC 1.2.1.104). Catalysed by pyruvate dehydrogenase E1 component: aceE; dihydrolipoyl dehydrogenase: lpdA (CWC46_06295); pyruvate dehydrogenase E2 component (dihydrolipoyllysine-residue acetyltransferase): aceF, CWC46_22440. Alternatively: 2 Reduced ferredoxin + Acetyl-CoA + CO2 + 2 H+ <=> 2 Oxidized ferredoxin + Pyruvate + CoA (R01196, EC 1.2.7.1). Catalysed by pyruvate-ferredoxin/flavodoxin oxidoreductase: nifJ (CWC46_05320), nifJ (CWC46_15450), nifJ (CWC46_21420). Alternatively: Pyruvate + CoA + Oxidized flavodoxin <=> Acetyl-CoA + CO2 + Reduced flavodoxin (R10866, EC 1.2.8.1). Catalysed by pyruvate-ferredoxin/flavodoxin oxidoreductase: nifJ.
Step 4: Enzyme N6-(dihydrolipoyl)lysine <=> Enzyme N6-(lipoyl)lysine. Enzyme N6-(dihydrolipoyl)lysine + NAD+ <=> Enzyme N6-(lipoyl)lysine + NADH + H+ (R07618, EC 1.8.1.4). Catalysed by dihydrolipoyl dehydrogenase: lpdA.

[Phosphate acetyltransferase-acetate kinase pathway, acetyl-CoA => acetate (module M00579, complete in this genome)]
Step 1: Acetyl-CoA <=> Acetyl phosphate. Acetyl-CoA + Orthophosphate <=> CoA + Acetyl phosphate (R00230, EC 2.3.1.8). Catalysed by phosphate acetyltransferase: CWC46_10400.
Step 2: Acetyl phosphate <=> Acetate. ATP + Acetate <=> ADP + Acetyl phosphate (R00315, EC 2.7.2.1). Catalysed by acetate kinase: CWC46_10405.

[CAM (Crassulacean acid metabolism), dark (module M00168, complete in this genome)]
Step 1: Phosphoenolpyruvate + CO2 => Oxaloacetate. Orthophosphate + Oxaloacetate <=> H2O + Phosphoenolpyruvate + CO2 (R00345, EC 4.1.1.31). Catalysed by phosphoenolpyruvate carboxylase: CWC46_01975.
Step 2: Oxaloacetate <=> (S)-Malate. (S)-Malate + NAD+ <=> Oxaloacetate + NADH + H+ (R00342, EC 1.1.1.37). Catalysed by malate dehydrogenase: CWC46_22190.

[Further reactions]
(S)-Malate <=> Pyruvate + CO2. (S)-Malate + NADP+ <=> Pyruvate + CO2 + NADPH + H+ (R00216, EC 1.1.1.40). Catalysed by malate dehydrogenase (oxaloacetate-decarboxylating)(NADP+): CWC46_21025.
Pyruvate <=> Phosphoenolpyruvate. ATP + Pyruvate + H2O <=> AMP + Phosphoenolpyruvate + Orthophosphate (R00199, EC 2.7.9.2). Catalysed by pyruvate, water dikinase: CWC46_12060.
Phosphoenolpyruvate => Pyruvate. ATP + Pyruvate <=> ADP + Phosphoenolpyruvate (R00200, EC 2.7.1.40). Catalysed by pyruvate kinase: pyk (CWC46_15210), CWC46_12125.
Acetyl phosphate => Acetate. Acetyl phosphate + H2O <=> Acetate + Orthophosphate (R00317, EC 3.6.1.7). Catalysed by acylphosphatase: CWC46_09535.
Acetyl-CoA + Formate <=> Pyruvate. Acetyl-CoA + Formate <=> CoA + Pyruvate (R00212, EC 2.3.1.54). Catalysed by formate C-acetyltransferase: pflB (CWC46_15755).
Acetate <=> Acetyl adenylate. ATP + Acetate <=> Diphosphate + Acetyl adenylate (R00316, EC 6.2.1.1). Catalysed by acetyl-CoA synthetase: acs (CWC46_21480).
Acetyl adenylate <=> Acetyl-CoA. Acetyl adenylate + CoA <=> AMP + Acetyl-CoA (R00236, EC 6.2.1.1). Catalysed by acetyl-CoA synthetase: acs.
Acetyl-CoA => Acetoacetyl-CoA. 2 Acetyl-CoA <=> CoA + Acetoacetyl-CoA (R00238, EC 2.3.1.9). Catalysed by acetyl-CoA C-acetyltransferase: CWC46_18505.
Acetyl-CoA => (R)-2-Hydroxybutane-1,2,4-tricarboxylate. Acetyl-CoA + H2O + 2-Oxoglutarate <=> (R)-2-Hydroxybutane-1,2,4-tricarboxylate + CoA (R00271, EC 2.3.3.14). Catalysed by homocitrate synthase NifV: nifV (CWC46_05375).
Acetyl-CoA => (S)-Malate. (S)-Malate + CoA <=> Acetyl-CoA + H2O + Glyoxylate (R00472, EC 2.3.3.9). Catalysed by malate synthase: CWC46_04940.
(S)-Malate <=> Pyruvate. (S)-Malate + NAD+ <=> Pyruvate + CO2 + NADH + H+ (R00214, EC 1.1.1.38). Catalysed by malate dehydrogenase (oxaloacetate-decarboxylating): CWC46_11215.
Acetyl-CoA => Malonyl-CoA. ATP + Acetyl-CoA + HCO3- <=> ADP + Orthophosphate + Malonyl-CoA (R00742, EC 6.4.1.2). Catalysed by acetyl-CoA carboxylase, biotin carboxylase subunit: accC (CWC46_00845), CWC46_16510; acetyl-CoA carboxylase carboxyl transferase subunit alpha: CWC46_19415; acetyl-CoA carboxylase carboxyl transferase subunit beta: CWC46_10310; acetyl-CoA carboxylase biotin carboxyl carrier protein: CWC46_00840, CWC46_16515.
Acetyl-CoA => alpha-Isopropylmalate. alpha-Isopropylmalate + CoA <=> Acetyl-CoA + 3-Methyl-2-oxobutanoic acid + H2O (R01213, EC 2.3.3.13). Catalysed by 2-isopropylmalate synthase: CWC46_15020, CWC46_06085.
Pyruvate <=> (R)-Lactate. (R)-Lactate + Quinone <=> Pyruvate + Hydroquinone (R11591, EC 1.1.5.12). Catalysed by D-lactate dehydrogenase (quinone): CWC46_15430.
(R)-Lactate <=> Pyruvate. (R)-Lactate + NAD+ <=> Pyruvate + NADH + H+ (R00704, EC 1.1.1.28). Catalysed by D-lactate dehydrogenase (quinone): CWC46_15430; D-lactate dehydrogenase: CWC46_12505.
Oxaloacetate <=> Phosphoenolpyruvate. ATP + Oxaloacetate <=> ADP + Phosphoenolpyruvate + CO2 (R00341, EC 4.1.1.49). Catalysed by phosphoenolpyruvate carboxykinase (ATP): pckA (CWC46_00640).
Phosphoenolpyruvate => Pyruvate. Nucleoside triphosphate + Pyruvate <=> NDP + Phosphoenolpyruvate (R02320, EC 2.7.1.40). Catalysed by pyruvate kinase: pyk, CWC46_12125.
(S)-Malate <=> Fumarate. (S)-Malate <=> Fumarate + H2O (R01082, EC 4.2.1.2). Catalysed by fumarate hydratase, class I: CWC46_20925; fumarate hydratase, class II: fumC (CWC46_13640).
Fumarate => Succinate. Quinone + Succinate <=> Hydroquinone + Fumarate (R02164, EC 1.3.5.1). Catalysed by succinate dehydrogenase flavoprotein subunit: CWC46_05220; succinate dehydrogenase iron-sulfur subunit: CWC46_05215; succinate dehydrogenase subunit C: CWC46_05210; succinate dehydrogenase subunit D: CWC46_05205.
(S)-Lactate => Pyruvate. (S)-Lactate + 2 Ferricytochrome c <=> Pyruvate + 2 Ferrocytochrome c + 2 H+ (R00196, EC 1.1.2.3). Catalysed by L-lactate dehydrogenase (cytochrome): lldD (CWC46_18780).
Acetaldehyde <=> Acetyl-CoA. Acetaldehyde + CoA + NAD+ <=> Acetyl-CoA + NADH + H+ (R00228, EC 1.2.1.10). Catalysed by acetaldehyde dehydrogenase / alcohol dehydrogenase: CWC46_13950; acetaldehyde dehydrogenase: CWC46_17375.
Acetaldehyde <=> Acetate. Acetaldehyde + NAD+ + H2O <=> Acetate + NADH + H+ (R00710, EC 1.2.1.3). Catalysed by aldehyde dehydrogenase (NAD+): CWC46_09200, CWC46_17115, CWC46_22080.
Acetaldehyde <=> Acetate. Acetaldehyde + NADP+ + H2O <=> Acetate + NADPH + H+ (R00711, EC 1.2.1.-). Catalysed by aldehyde dehydrogenase: CWC46_01375.
Ethanol <=> Acetaldehyde. Ethanol + NAD+ <=> Acetaldehyde + NADH + H+ (R00754, EC 1.1.1.1). Catalysed by S-(hydroxymethyl)glutathione dehydrogenase / alcohol dehydrogenase: CWC46_16060; acetaldehyde dehydrogenase / alcohol dehydrogenase: CWC46_13950; alcohol dehydrogenase: CWC46_16865.
(R)-S-Lactoylglutathione => (R)-Lactate. (R)-S-Lactoylglutathione + H2O <=> Glutathione + (R)-Lactate (R01736, EC 3.1.2.6). Catalysed by hydroxyacylglutathione hydrolase: CWC46_11970, gloB (CWC46_08505).
(R)-Lactaldehyde <=> Methylglyoxal. (R)-Lactaldehyde + NAD+ <=> Methylglyoxal + NADH + H+ (R02527, EC 1.1.1.79). Catalysed by glyoxylate/hydroxypyruvate reductase: CWC46_17070.
(R)-S-Lactoylglutathione <=> Methylglyoxal. (R)-S-Lactoylglutathione <=> Glutathione + Methylglyoxal (R02530, EC 4.4.1.5). Catalysed by lactoylglutathione lyase: CWC46_12255, CWC46_08065.

[Other genes on the map]
CWC46_01525: glyoxylate/hydroxypyruvate reductase GhrB [K00090; EC 1.1.1.79, 1.1.1.81, 1.1.1.215]

[Modules complete in this genome]
Phosphate acetyltransferase-acetate kinase pathway, acetyl-CoA => acetate (M00579)
CAM (Crassulacean acid metabolism), dark (M00168)
Pyruvate oxidation, pyruvate => acetyl-CoA (M00307)
